Organism: Lolium perenne
Source: MapMan bin assignment (PLAZA 5.0)

Genes assigned to this bin (1):
- V3.Lp_chr3_0G7000

MapMan bin: Chromatin organisation > DNA methylation > RNA-directed DNA methylation (RdDM) pathway > DNA methylation accessory complex (DDR) > component DMS3
Identifier: 12.5.1.14.2
Parent bin: Chromatin organisation > DNA methylation > RNA-directed DNA methylation (RdDM) pathway > DNA methylation accessory complex (DDR)
